Organism: [Brevibacterium] flavum. Proteins placed by automatic annotation (unreviewed entries).

Sub-pathway: UDP-N-acetyl-alpha-D-glucosamine from N-acetyl-alpha-D-glucosamine 1-phosphate
Step 1 of 1: UDP-N-acetylglucosamine diphosphorylase (EC 2.7.7.23); glucosamine-1-phosphate N-acetyltransferase (EC 2.3.1.157). Genes: glmU (YH66_05035, A0A0F6SQX4)
  N-acetyl-alpha-D-glucosamine 1-phosphate + UTP + H(+) = UDP-N-acetyl-alpha-D-glucosamine + diphosphate [RHEA:13509]
  alpha-D-glucosamine 1-phosphate + acetyl-CoA = N-acetyl-alpha-D-glucosamine 1-phosphate + CoA + H(+) [RHEA:13725]

Pathway: UDP-N-acetyl-alpha-D-glucosamine biosynthesis (nucleotide-sugar biosynthesis) in [Brevibacterium] flavum.
